Histidine metabolism - Hymenobacter jejuensis
KEGG pathway hyj00340
Organism: Hymenobacter jejuensis (Prokaryotes > Bacteria > Bacteroidota > Hymenobacter)
Genes are placed on KEGG's reference pathway by orthology. The organism may not use every step.
Class: Metabolism > Amino acid metabolism

[Histidine biosynthesis, PRPP => histidine (module M00026, complete in this genome)]
1) 5-Phospho-alpha-D-ribose 1-diphosphate <=> 1-(5-Phospho-D-ribosyl)-ATP. 1-(5-Phospho-D-ribosyl)-ATP + Diphosphate <=> ATP + 5-Phospho-alpha-D-ribose 1-diphosphate (R01071, EC 2.4.2.17). Catalysed by ATP phosphoribosyltransferase: FHG12_18645.
2) 1-(5-Phospho-D-ribosyl)-ATP => Phosphoribosyl-AMP. 1-(5-Phospho-D-ribosyl)-ATP + H2O <=> Phosphoribosyl-AMP + Diphosphate (R04035, EC 3.6.1.31). Catalysed by phosphoribosyl-AMP cyclohydrolase / phosphoribosyl-ATP pyrophosphohydrolase: FHG12_18610.
3) Phosphoribosyl-AMP => 5-(5-Phospho-D-ribosylaminoformimino)-1-(5-phosphoribosyl)-imidazole-4-carboxamide. Phosphoribosyl-AMP + H2O <=> 5-(5-Phospho-D-ribosylaminoformimino)-1-(5-phosphoribosyl)-imidazole-4-carboxamide (R04037, EC 3.5.4.19). Catalysed by phosphoribosyl-AMP cyclohydrolase / phosphoribosyl-ATP pyrophosphohydrolase: FHG12_18610.
4) 5-(5-Phospho-D-ribosylaminoformimino)-1-(5-phosphoribosyl)-imidazole-4-carboxamide <=> N-(5'-Phospho-D-1'-ribulosylformimino)-5-amino-1-(5''-phospho-D-ribosyl)-4-imidazolecarboxamide (R04640, EC 5.3.1.16). Catalysed by phosphoribosylformimino-5-aminoimidazole carboxamide ribotide isomerase: hisA (FHG12_18620).
5) N-(5'-Phospho-D-1'-ribulosylformimino)-5-amino-1-(5''-phospho-D-ribosyl)-4-imidazolecarboxamide => D-erythro-1-(Imidazol-4-yl)glycerol 3-phosphate. N-(5'-Phospho-D-1'-ribulosylformimino)-5-amino-1-(5''-phospho-D-ribosyl)-4-imidazolecarboxamide + L-Glutamine <=> D-erythro-1-(Imidazol-4-yl)glycerol 3-phosphate + 1-(5'-Phosphoribosyl)-5-amino-4-imidazolecarboxamide + L-Glutamate (R04558, EC 4.3.2.10). Catalysed by imidazole glycerol-phosphate synthase subunit HisF: hisF (FHG12_18615); imidazole glycerol-phosphate synthase subunit HisH: hisH (FHG12_18625).
6) D-erythro-1-(Imidazol-4-yl)glycerol 3-phosphate => 3-(Imidazol-4-yl)-2-oxopropyl phosphate. D-erythro-1-(Imidazol-4-yl)glycerol 3-phosphate <=> 3-(Imidazol-4-yl)-2-oxopropyl phosphate + H2O (R03457, EC 4.2.1.19). Catalysed by imidazoleglycerol-phosphate dehydratase / histidinol-phosphatase: hisB (FHG12_18630).
7) 3-(Imidazol-4-yl)-2-oxopropyl phosphate <=> L-Histidinol phosphate. L-Histidinol phosphate + 2-Oxoglutarate <=> 3-(Imidazol-4-yl)-2-oxopropyl phosphate + L-Glutamate (R03243, EC 2.6.1.9). Catalysed by histidinol-phosphate aminotransferase: hisC (FHG12_18635).
8) L-Histidinol phosphate => L-Histidinol. L-Histidinol phosphate + H2O <=> L-Histidinol + Orthophosphate (R03013, EC 3.1.3.15). Catalysed by imidazoleglycerol-phosphate dehydratase / histidinol-phosphatase: hisB.
9) L-Histidinol => L-Histidinal. L-Histidinol + NAD+ <=> L-Histidinal + NADH + H+ (R03012, EC 1.1.1.23). Catalysed by histidinol dehydrogenase: hisD (FHG12_18640).
10) L-Histidinal => L-Histidine. L-Histidinal + H2O + NAD+ <=> L-Histidine + NADH + H+ (R01163, EC 1.1.1.23). Catalysed by histidinol dehydrogenase: hisD.

[Histidine degradation, histidine => N-formiminoglutamate => glutamate (module M00045, complete in this genome)]
1) L-Histidine => Urocanate. L-Histidine <=> Urocanate + Ammonia (R01168, EC 4.3.1.3). Catalysed by histidine ammonia-lyase: hutH (FHG12_20570).
2) Urocanate => 4-Imidazolone-5-propanoate. 4-Imidazolone-5-propanoate <=> Urocanate + H2O (R02914, EC 4.2.1.49). Catalysed by urocanate hydratase: hutU (FHG12_01445).
3) 4-Imidazolone-5-propanoate => N-Formimino-L-glutamate. 4-Imidazolone-5-propanoate + H2O <=> N-Formimino-L-glutamate (R02288, EC 3.5.2.7). Catalysed by imidazolonepropionase: FHG12_01290.
4) N-Formimino-L-glutamate => N-Formyl-L-glutamate. Reaction R02286. No gene is listed for this step.
5) N-Formyl-L-glutamate => L-Glutamate. Reaction R00525. No gene is listed for this step.
  Alternative to steps 4-5: N-Formimino-L-glutamate => L-Glutamate. N-Formimino-L-glutamate + H2O <=> L-Glutamate + Formamide (R02285, EC 3.5.3.8). Catalysed by formiminoglutamase: FHG12_01475.

[Further reactions]
  L-Histidine => Hercynine. L-Histidine + 3 S-Adenosyl-L-methionine + H+ <=> Hercynine + 3 S-Adenosyl-L-homocysteine (R01169, EC 2.1.1.44). Catalysed by L-histidine Nalpha-methyltransferase: egtD (FHG12_15230).
  Imidazole-4-acetaldehyde => Imidazole-4-acetate. Imidazole-4-acetaldehyde + NAD+ + H2O <=> Imidazole-4-acetate + NADH + H+ (R04065, EC 1.2.1.3). Catalysed by aldehyde dehydrogenase (NAD+): FHG12_10370.
  N-Methylhistamine => Methylimidazole acetaldehyde. N-Methylhistamine + H2O + Oxygen <=> Methylimidazole acetaldehyde + Ammonia + Hydrogen peroxide (R04674, EC 1.4.3.4). Catalysed by monoamine oxidase: FHG12_15680.

[Modules complete in this genome]
  Histidine biosynthesis, PRPP => histidine (M00026)
  Histidine degradation, histidine => N-formiminoglutamate => glutamate (M00045)
